Organism: Montanilutibacter psychrotolerans. Proteins placed by automatic annotation (unreviewed entries).

Sub-pathway: 5-phospho-alpha-D-ribose 1-diphosphate from D-ribose 5-phosphate (route I)
Step 1 of 1: ribose-phosphate diphosphokinase (EC 2.7.6.1). Genes: prs (EER27_06800, A0A3M8STI7)
  D-ribose 5-phosphate + ATP = 5-phospho-alpha-D-ribose 1-diphosphate + AMP + H(+) [RHEA:15609]

Pathway: 5-phospho-alpha-D-ribose 1-diphosphate biosynthesis (metabolic intermediate biosynthesis) in Montanilutibacter psychrotolerans.
